# Folate transport and metabolism - Buttiauxella sp. 3AFRM03
KEGG pathway buf04981
Organism: Buttiauxella sp. 3AFRM03 (Prokaryotes > Bacteria > Enterobacteria > Buttiauxella)
Genes are placed on KEGG's reference pathway by orthology. The organism may not use every step.
Class: Organismal Systems > Digestive system

Genes:
- D8682_19470: 5-formyltetrahydrofolate cyclo-ligase [K01934; EC 6.3.3.2]
- D8682_19140: type 3 dihydrofolate reductase [K00287; EC 1.5.1.3]
- D8682_21385: serine hydroxymethyltransferase [K00600; EC 2.1.2.1]
- D8682_20070: thymidylate synthase [K00560; EC 2.1.1.45]
- D8682_14145: methionine synthase [K00548; EC 2.1.1.13]
